Pathway: Virion - Hepatitis viruses - Gavia stellata (red-throated loon)
KEGG pathway gste03272
Organism: Gavia stellata (red-throated loon) (Eukaryotes > Animals > Birds > other Neoaves)
Derived from the reference map by orthology, which does not show that the pathway is active here.
Only part of this genome's gene assignments is listed here.
Class: Genetic Information Processing > Information processing in viruses

## Genes
DPP4 (104262842): dipeptidyl peptidase 4 [K01278; EC 3.4.14.5]
EGFR (104254604): epidermal growth factor receptor [K04361; EC 2.7.10.1]
CLDN12 (104250229): claudin-12 [K06087]
CLDN2 (104253766): claudin-2 [K06087]
104254189: claudin-8-like [K06087]
104254191: claudin-8-like [K06087]
104254905: claudin-16-like [K06087]
104255803: claudin-22-like [K06087]
104255804: claudin-22-like [K06087]
104256531: claudin-15-like [K06087]
CLDN18 (104257390): claudin-18 isoform X1 [K06087]
CLDN11 (104257607): claudin-11 [K06087]
CLDN1 (104258627): claudin-1 [K06087]
CLDN14 (104258778): claudin-14 [K06087]
CLDN11 (104260616): claudin-11 [K06087]
CLDN16 (104262484): claudin-16 [K06087]
CLDN10 (104263071): claudin-10 [K06087]
CLDN34 (104263564): claudin-3 [K06087]
CLDN20 (104263887): claudin-20 [K06087]
CD9 (104254806): CD9 antigen [K06460]
CD81 (104262370): CD81 antigen [K06508]
LAMP1 (104252171): lysosome-associated membrane glycoprotein 1 [K06528]
LAMP2 (104256787): lysosome-associated membrane glycoprotein 2 [K06528]
EPCAM (104262114): epithelial cell adhesion molecule [K06737]
TSG101 (104251460): tumor susceptibility gene 101 protein [K12183]
CHMP4B (104259636): LOW QUALITY PROTEIN: charged multivesicular body protein 4b [K12194]
CHMP1A (104251563): LOW QUALITY PROTEIN: charged multivesicular body protein 1a [K12197]
CHMP1B (104253706): charged multivesicular body protein 1b [K12197]
PDCD6IP (104263671): LOW QUALITY PROTEIN: programmed cell death 6-interacting protein-like [K12200]
SCARB1 (104256526): scavenger receptor class B member 1 [K13885]
SLC10A1 (104255428): solute carrier family 10 (sodium/bile acid cotransporter), member 1 [K14341]
CHMP7 (104251909): charged multivesicular body protein 7 [K15053]
IST1 (104251157): vacuolar protein sorting-associated protein IST1 [K19476]
